Organism: Phyllostachys heterocycla
Source: PlantRegMap
Method: promoter scan with the factor's binding motif, no further support

Genes with the motif in their promoter (372):
PH01000034G2110, PH01002909G0090, PH01001683G0280, PH01000194G0820, PH01002463G0390, PH01001620G0080, PH01001014G0410, PH01005412G0080, PH01004853G0070, PH01001149G0310, PH01001465G0160, PH01000068G0870, PH01000627G0650, PH01000402G0340, PH01000410G0400, PH01000052G0690, PH01001231G0370, PH01000254G0800, PH01000289G0410, PH01000001G0870, PH01000910G0170, PH01000674G0530, PH01002901G0070, PH01001192G0090, PH01000543G0780,
PH01001634G0130, PH01004103G0020, PH01002530G0020, PH01000131G0110, PH01000007G3610, PH01000701G0560, PH01001346G0370, PH01000382G0960, PH01000026G0020, PH01001620G0210, PH01000067G1520, PH01000106G0360, PH01000254G0550, PH01000107G0310, PH01001615G0280, PH01000773G0470, PH01000815G0010, PH01000156G0590, PH01000840G0650, PH01000244G1220, PH01000421G0900, PH01003081G0090, PH01001901G0020, PH01000312G1170, PH01002763G0140,
PH01000078G0240, PH01000003G1050, PH01001300G0540, PH01001330G0530, PH01001607G0110, PH01001881G0190, PH01001009G0240, PH01000032G0710, PH01002755G0070, PH01000365G0310, PH01000845G0690, PH01000059G0560, PH01000668G0570, PH01001033G0150, PH01001274G0440, PH01000365G1160, PH01003494G0150, PH01003202G0160, PH01002375G0240, PH01001678G0360, PH01000570G0160, PH01000069G1200, PH01000365G0930, PH01002561G0270, PH01001658G0060,
PH01000020G2590, PH01001392G0190, PH01000003G2020, PH01000435G0340, PH01000171G0720, PH01002396G0100, PH01001083G0380, PH01000426G0590, PH01000304G0800, PH01000158G1230, PH01001115G0640, PH01005606G0120, PH01001219G0240, PH01000611G0520, PH01005299G0060, PH01000197G0200, PH01277935G0010, PH01140719G0010, PH01000286G0630, PH01006076G0030, PH01000546G0950, PH01002518G0280, PH01001459G0120, PH01006265G0050, PH01004404G0050,
PH01007294G0050, PH01000378G0180, PH01001116G0500, PH01004566G0010, PH01000031G2680, PH01000690G0320, PH01000020G0980, PH01003376G0020, PH01000002G3990, PH01003892G0050, PH01000467G0700, PH01002958G0060, PH01000299G0610, PH01000105G1070, PH01000473G0620, PH01000005G3210, PH01000365G0260, PH01005892G0060, PH01003126G0120, PH01000000G7050, PH01000418G0950, PH01000114G0950, PH01004108G0070, PH01000461G0950, PH01001247G0550,
PH01003606G0050, PH01001165G0430, PH01000117G0690, PH01000367G0130, PH01001274G0540, PH01003491G0140, PH01002103G0400, PH01000844G0440, PH01000235G0510, PH01002733G0260, PH01006477G0020, PH01005889G0050, PH01000630G0530, PH01000154G1090, PH01000086G1520, PH01002082G0230, PH01001350G0040, PH01004198G0100, PH01004452G0080, PH01003768G0060, PH01001153G0050, PH01003295G0200, PH01002973G0070, PH01002998G0220, PH01001367G0390,
PH01002218G0080, PH01000716G0350, PH01003374G0210, PH01000630G0370, PH01000677G0440, PH01002220G0280, PH01000077G1890, PH01001050G0200, PH01004917G0040, PH01000057G1690, PH01000410G0760, PH01000566G0340, PH01001407G0460, PH01066149G0010, PH01000332G0410, PH01000720G0320, PH01000317G0730, PH01000122G0710, PH01003120G0020, PH01000285G0760, PH01000701G0520, PH01001042G0370, PH01027350G0010, PH01001065G0430, PH01001214G0280,
PH01000356G0040, PH01003246G0060, PH01000926G0070, PH01000736G0120, PH01001838G0100, PH01000585G0840, PH01002545G0280, PH01001712G0310, PH01001153G0590, PH01000990G0290, PH01000877G0190, PH01001374G0460, PH01000013G1830, PH01000724G0740, PH01001092G0470, PH01001464G0420, PH01000028G1930, PH01005328G0020, PH01000006G2340, PH01001117G0450, PH01003139G0180, PH01003525G0140, PH01000093G1180, PH01000122G1760, PH01000015G2160,
PH01000642G0480, PH01000634G0620, PH01000510G0080, PH01000397G0850, PH01001149G0510, PH01000955G0440, PH01000070G0070, PH01001899G0250, PH01000622G0630, PH01000277G1010, PH01000365G0800, PH01000499G0720, PH01000992G0430, PH01000974G0590, PH01005195G0090, PH01001938G0310, PH01000311G0160, PH01002324G0030, PH01000029G1970, PH01002942G0130, PH01000195G0060, PH01000888G0540, PH01000011G2100, PH01000594G0650, PH01001904G0370,
PH01001837G0230, PH01000288G0180, PH01000431G0760, PH01003001G0210, PH01000191G0740, PH01147644G0010, PH01003433G0030, PH01001453G0020, PH01000609G0620, PH01000510G0060, PH01005285G0080, PH01000365G0920, PH01002104G0290, PH01003664G0140, PH01000252G0020, PH01192415G0010, PH01000271G0230, PH01000944G0100, PH01000000G5090, PH01001974G0240, PH01001858G0120, PH01001212G0240, PH01000005G2200, PH01001115G0300, PH01001252G0110,
PH01000789G0690, PH01200434G0010, PH01000099G0410, PH01002084G0070, PH01001032G0350, PH01000676G0500, PH01070826G0010, PH01000223G0920, PH01000294G0300, PH01000141G0870, PH01001090G0260, PH01006268G0010, PH01001230G0390, PH01000242G0390, PH01000086G0770, PH01004976G0080, PH01003304G0200, PH01001760G0230, PH01001544G0300, PH01001584G0340, PH01000606G0170, PH01000200G0930, PH01001064G0110, PH01000149G0140, PH01000067G1530,
PH01004070G0050, PH01001007G0480, PH01000202G0880, PH01000358G0410, PH01001978G0130, PH01000385G0660, PH01000028G2500, PH01000391G0430, PH01001798G0220, PH01000040G0090, PH01000951G0320, PH01000261G1090, PH01000348G0950, PH01004196G0150, PH01001797G0320, PH01001556G0100, PH01001938G0210, PH01000871G0340, PH01003009G0210, PH01000073G0360, PH01001884G0090, PH01000427G0740, PH01000600G0220, PH01001969G0110, PH01003318G0230,
PH01002392G0140, PH01000658G0120, PH01000295G0080, PH01006854G0010, PH01000302G0250, PH01001131G0040, PH01000040G1380, PH01000955G0430, PH01000330G0530, PH01000744G0530, PH01000038G1000, PH01001737G0050, PH01009738G0010, PH01001003G0270, PH01005670G0060, PH01000063G1210, PH01001173G0410, PH01000940G0300, PH01000404G0390, PH01000709G0540, PH01000464G0350, PH01001003G0640, PH01005790G0010, PH01000614G0200, PH01001995G0030,
PH01001903G0020, PH01006080G0010, PH01000142G0470, PH01000605G0530, PH01001090G0270, PH01000815G0260, PH01002919G0090, PH01002213G0380, PH01001988G0120, PH01000019G0260, PH01000078G1030, PH01002460G0160, PH01001523G0080, PH01000801G0170, PH01001308G0580, PH01002852G0210, PH01003384G0150, PH01001882G0290, PH01000106G1040, PH01000682G0610, PH01000936G0280, PH01001235G0220, PH01003629G0160, PH01000587G0060, PH01000417G1150,
PH01002142G0190, PH01002142G0300, PH01000524G0140, PH01003179G0180, PH01000092G0400, PH01000510G0070, PH01000440G1020, PH01001475G0410, PH01000957G0160, PH01001634G0120, PH01003917G0080, PH01000206G0370, PH01000744G0080, PH01001115G0650, PH01000294G0700, PH01001650G0300, PH01000664G0370, PH01000731G0500, PH01000064G1930, PH01000197G0760, PH01000180G0200, PH01001671G0400

Regulon: PH01000314G0470 targets
